Protein homeostasis > ubiquitin-proteasome system > membrane-associated protein degradation > CDC48-NPL4-UFD1 chaperone complex > platform ATPase component CDC48
Glycine max, MapMan bin assignment (MapMan store resource 533)

Identifier: 19.2.4.1.1
Parent bin: Protein homeostasis > ubiquitin-proteasome system > membrane-associated protein degradation > CDC48-NPL4-UFD1 chaperone complex

Genes assigned to this bin (12):
- LOC100783508 (cell division cycle protein 48 homolog)
- LOC100799580 (cell division cycle protein 48 homolog)
- LOC100806067 (cell division cycle protein 48 homolog)
- LOC100814141 (cell division cycle protein 48 homolog)
- LOC100776762 (cell division cycle protein 48 homolog)
- LOC100814288 (cell division control protein 48 homolog B)
- LOC100798680 (cell division cycle protein 48 homolog)
- LOC100809594 (cell division control protein 48 homolog C)
- LOC100791603 (cell division cycle protein 48 homolog)
- LOC100805946 (cell division cycle protein 48 homolog)
- CDC48 (plamsma membrane-associated AAA-ATPase)
- glyma.12g079200
